Trehalose biosynthesis in Haloactinopolyspora alba

Class: Glycan biosynthesis. Proteins placed by automatic annotation (unreviewed entries).

Member: trehalose-phosphatase (EC 3.1.3.12). Genes: CLV30_110180 (A0A2P8DZ80)
  alpha,alpha-trehalose 6-phosphate + H2O = alpha,alpha-trehalose + phosphate [RHEA:23420]
